Sulfoquinovose metabolism - Fuscovulum ytuae
KEGG pathway fyt00566
Organism: Fuscovulum ytuae (Prokaryotes > Bacteria > Alphaproteobacteria > Fuscovulum)
Genes are placed on KEGG's reference pathway by orthology. The organism may not use every step.
Only part of this genome's gene assignments is listed here.

Reactions
  6-Dehydro-D-glucose => D-Glucose. D-Glucose + NADP+ <=> 6-Dehydro-D-glucose + NADPH + H+ (R12997, EC 1.1.1.432). Catalysed by 6-dehydroglucose reductase: QF092_10895.
  Links (R)-2,3-Dihydroxypropane-1-sulfonate and (2R)-3-Sulfolactate. (R)-2,3-Dihydroxypropane-1-sulfonate + 2 NAD+ + H2O <=> (2R)-3-Sulfolactate + 2 NADH + 2 H+ (R09545, EC 1.1.1.308). Catalysed by sulfopropanediol 3-dehydrogenase: hisD (QF092_15225).
  (2R)-3-Sulfolactate <=> 3-Sulfopyruvate. (2R)-3-Sulfolactate + NAD+ <=> 3-Sulfopyruvate + NADH + H+ (R07136, EC 1.1.1.37). Catalysed by malate dehydrogenase: mdh (QF092_08925).
  Links (2R)-3-Sulfolactate and 3-Sulfopyruvate. (2R)-3-Sulfolactate + NADP+ <=> 3-Sulfopyruvate + NADPH + H+ (R07137, EC 1.1.1.338). Catalysed by (2R)-3-sulfolactate dehydrogenase (NADP+): QF092_19375.

Other genes on the map
  QF092_10900: LLM class flavin-dependent oxidoreductase [K26058; EC 1.14.14.181]
  QF092_02060: flavin reductase family protein [K28637; EC 1.5.1.42]

Modules complete in this genome
  Sulfoquinovose degradation, sulfoquinovose => glucose (M01051)
